Organism: Ceratophyllum demersum
Source: MapMan bin assignment (PLAZA 5.0)

Genes assigned to this bin (1):
- CDE09G0792

MapMan bin: Protein homeostasis > ubiquitin-proteasome system > ubiquitin-fold protein deconjugation > UFM deconjugation > UFM1-specific protease
Identifier: 19.2.3.4.1
Parent bin: Protein homeostasis > ubiquitin-proteasome system > ubiquitin-fold protein deconjugation > UFM deconjugation
